# Phytohormone action > brassinosteroid > perception and signal transduction > receptor complex

Organism: Beta vulgaris subsp. vulgaris
Source: MapMan bin assignment (MapMan store resource 534)

Phytohormone action > brassinosteroid > perception and signal transduction > receptor complex > receptor protein kinase (BRI/BRL) (3):
bv2_024180_rznk, bv6_131900_kgwr, bv6_133570_nwxn

Phytohormone action > brassinosteroid > perception and signal transduction > receptor complex > co-receptor protein kinase (BAK/SERK) (2):
- bv1_021950_mggg
- bv1_021970_yuak

Phytohormone action > brassinosteroid > perception and signal transduction > receptor complex > receptor kinase inhibitor (BKI) (1):
- bv1_022700_dxas

Phytohormone action > brassinosteroid > perception and signal transduction > receptor complex > signalling protein kinase (BSK) (6):
bv1_004840_ckcj bv1_022890_iikq bv5_106280_zmep bv5_123240_uoje bv7_172980_iiao bv9_212860_gqnp

Identifier: 11.3.2.1
Parent bin: Phytohormone action > brassinosteroid > perception and signal transduction
Child terms with annotated genes: Phytohormone action > brassinosteroid > perception and signal transduction > receptor complex > receptor protein kinase (BRI/BRL) (3); Phytohormone action > brassinosteroid > perception and signal transduction > receptor complex > co-receptor protein kinase (BAK/SERK) (2); Phytohormone action > brassinosteroid > perception and signal transduction > receptor complex > receptor kinase inhibitor (BKI) (1); Phytohormone action > brassinosteroid > perception and signal transduction > receptor complex > signalling protein kinase (BSK) (6)
